RNA Polymerase I Transcription Initiation

Organism: Bos taurus
Source: Reactome R-BTA-73762; GO: transcription initiation at RNA polymerase I promoter (GO:0006361)

Inferred computationally, by protein orthology, from the curated human pathway; names of forms and residue numbers follow that pathway's proteins.

Parent pathway: RNA Polymerase I Promoter Clearance

Steps, following the curated links (steps without a link are placed after those that make their inputs):

1. Recruitment of Acetylated SL1 to phosUBF-1:rDNA Promoter
Equation: Phosphorylated UBF-1:rDNA promoter + Acetylated SL1 → Acetylayed SL1:PhosUBF-1:rDNA promoter
Takes place in: nucleoplasm
Activators (+): TTF-I:Sal Box:CSB:G9a:NuRD
Where:
  Phosphorylated UBF-1:rDNA promoter = complex of p-UBTF, rDNA Promoter
  p-UBTF: with phosphorylated residue
  Acetylated SL1 = complex of TAF1D, TAF1A, Ac-TAF1B, F1MKV5, TAF1C
  Ac-TAF1B: with N6-acetyl-L-lysine
  Acetylayed SL1:PhosUBF-1:rDNA promoter = complex of Phosphorylated UBF-1:rDNA promoter, Acetylated SL1
  TTF-I:Sal Box:CSB:G9a:NuRD = complex of NuRD complex, TTF-I:Sal Box, F1N413, ERCC6 dimer
  NuRD complex = complex of RBBP7, MTA1, MTA2, MTA3, RBBP4, (GATAD2A, GATAD2B), HDAC1:HDAC2, Mi-2, A0A3Q1MJ47
  MTA1, MTA2, MTA3 = any of MTA1, MTA2, MTA3
  (GATAD2A, GATAD2B) = any of GATAD2A, GATAD2B
  HDAC1:HDAC2 = complex of HDAC1, HDAC2
  Mi-2 = any of CHD4, CHD3
  TTF-I:Sal Box = complex of Ghost homologue of Sal Box, E1B9V4
  ERCC6 dimer = complex of 2 ERCC6
References, PMID: 10913176, 11486020, 10082553, 7491500, 11042686
Follows, from another pathway: Phosphorylation of UBF-1:rDNA Promoter (in RNA Polymerase I Promoter Opening)
Leads to: step 3

2. Binding of RRN3 to RNA Polymerase I
Equation: RNA Polymerase I Holoenzyme + RRN3 → Active RNA Polymerase I
Takes place in: nucleoplasm
Where:
  RNA Polymerase I Holoenzyme = complex of POLR2K, POLR1C, Ghost homologue of POLR1D, POLR2E, POLR2F, ZNRD1 (POLR1H), POLR1F, POLR1B, POLR1G, POLR1E, POLR1A, POLR2L, POLR2H
  Active RNA Polymerase I = complex of RNA Polymerase I Holoenzyme, RRN3
References, PMID: 27418187, 27418309
Leads to: step 3

3. Recruitment of Active RNA Polymerase I to SL1:phos.UBF-1:rDNA Promoter
Equation: TFIIH + Acetylayed SL1:PhosUBF-1:rDNA promoter + Active RNA Polymerase I → RNA Polymerase I Transcription Initiation complex
Takes place in: nucleoplasm
Where:
  TFIIH = complex of ERCC2, GTF2H4, CAK, GTF2H5, GTF2H3, GTF2H2, ERCC3, GTF2H1
  CAK = complex of CCNH, MNAT1, CDK7
  RNA Polymerase I Transcription Initiation complex = complex of TFIIH, Acetylayed SL1:PhosUBF-1:rDNA promoter, Active RNA Polymerase I
References, PMID: 12393749
Leads on, in another pathway, to: Loss of Rrn3 from RNA Polymerase I promoter escape complex (in RNA Polymerase I Promoter Escape)

4. Formation of SL1
Equation: TAF1D + TAF1A + TAF1B + F1MKV5 + TAF1C → SL1
Takes place in: nucleoplasm
Where:
  SL1 = complex of TAF1D, TAF1A, TAF1B, F1MKV5, TAF1C
References, PMID: 17318177, 1547496, 7801123, 2805069

Members (44): A0A3Q1MJ47, CCNH, CDK7, CHD3, CHD4, E1B9V4, ERCC2, ERCC3, ERCC6, F1MKV5, F1N413, GATAD2A, GATAD2B, GTF2H1, GTF2H2, GTF2H3, GTF2H4, GTF2H5, HDAC1, HDAC2, MNAT1, MTA1, MTA2, MTA3, POLR1A, POLR1B, POLR1C, POLR1E, POLR1F, POLR1G, POLR1H, POLR2E, POLR2F, POLR2H, POLR2K, POLR2L, RBBP4, RBBP7, RRN3, TAF1A, TAF1B, TAF1C, TAF1D, UBTF